Hydrogen sulfide biosynthesis in Bellilinea caldifistulae

Class: Sulfur metabolism. Proteins placed by automatic annotation (unreviewed entries).

Sub-pathway: sulfite from sulfate
Step 1 of 3: sulfate adenylyltransferase (EC 2.7.7.4); adenylyl-sulfate kinase (EC 2.7.1.25). Genes: cysC (AC812_02175, A0A0P6XEE9)
  sulfate + ATP + H(+) = adenosine 5'-phosphosulfate + diphosphate [RHEA:18133]
  adenosine 5'-phosphosulfate + ATP = 3'-phosphoadenylyl sulfate + ADP + H(+) [RHEA:24152]
